A KEGG organism pathway
Organism: Stenotrophomonas forensis (Prokaryotes > Bacteria > other Gammaproteobacteria > Stenotrophomonas)
Derived from the reference map by orthology, which does not show that the pathway is active here.
Only part of this genome's gene assignments is listed here.

Interactions and regulation (reference wiring, genes placed by orthology):
- Orthophosphate is linked to phoR (relation type not given).
- phoR activates phoB by phosphorylation.
- phoB induces expression of K5L94_16145 [ALP].
- creC activates creB by phosphorylation.
- Colistin (INN)/Polymyxin B (INN) is linked to K5L94_17425 [parS] (relation type not given).
- K5L94_17425 [parS] activates K5L94_17420 [parR] by phosphorylation.

Genes:
- narH (K5L94_12905): nitrate reductase / nitrite oxidoreductase, beta subunit [K00371; EC 1.7.5.1, 1.7.99.-]
- narI (K5L94_12895): nitrate reductase gamma subunit [K00374; EC 1.7.5.1, 1.7.99.-]
- petA (K5L94_07570): ubiquinol-cytochrome c reductase iron-sulfur subunit [K00411; EC 7.1.1.8]
- cydX (K5L94_15195): cytochrome bd-I ubiquinol oxidase subunit X [K00424; EC 7.1.1.7]
- cydB (K5L94_15190): cytochrome bd ubiquinol oxidase subunit II [K00426; EC 7.1.1.7]
- cydB (K5L94_21370): cytochrome bd ubiquinol oxidase subunit II [K00426; EC 7.1.1.7]
- K5L94_16145: alkaline phosphatase [K01077; EC 3.1.3.1]
- kdpA (K5L94_01490): potassium-transporting ATPase potassium-binding subunit [K01546]
- kdpB (K5L94_01485): potassium-transporting ATPase ATP-binding subunit [K01547; EC 7.2.2.6]
- kdpC (K5L94_01480): potassium-transporting ATPase KdpC subunit [K01548]
- pstS (K5L94_07300): phosphate transport system substrate-binding protein [K02040]
- pstS (K5L94_07305): phosphate transport system substrate-binding protein [K02040]
- cpaB (K5L94_13250): pilus assembly protein CpaB [K02279]
- K5L94_13260: fimbrial protein [K02282]
- dnaA (K5L94_00005): chromosomal replication initiator protein [K02313]
- flgM (K5L94_11210): negative regulator of flagellin synthesis FlgM [K02398]
- K5L94_13235: Flp family type IVb pilin [K02651]
- pilG (K5L94_17135): twitching motility two-component system response regulator PilG [K02657]
- K5L94_17565: sigma-54 dependent transcriptional regulator [K02667]
- rpoN (K5L94_11100): RNA polymerase factor sigma-54 [K03092]
- K5L94_06540: MCP four helix bundle domain-containing protein [K03406]
- csrA (K5L94_09000): carbon storage regulator [K03563]
- K5L94_16595: DegQ family serine endoprotease [K04771; EC 3.4.21.107]
- K5L94_09045: FecR domain-containing protein [K07165]
- K5L94_13735: FecR domain-containing protein [K07165]
- K5L94_17445: FecR domain-containing protein [K07165]
- phoR (K5L94_04250): two-component system, OmpR family, phosphate regulon sensor histidine kinase PhoR [K07636; EC 2.7.13.3]
- creC (K5L94_06745): two-component system, OmpR family, sensor histidine kinase CreC [K07641; EC 2.7.13.3]
- baeS (K5L94_21020): two-component system, OmpR family, sensor histidine kinase BaeS [K07642; EC 2.7.13.3]
- phoB (K5L94_04255): two-component system, OmpR family, phosphate regulon response regulator PhoB [K07657]
- K5L94_01160: response regulator transcription factor [K07660]
- creB (K5L94_06740): two-component system, OmpR family, catabolic regulation response regulator CreB [K07663]
- ntrC (K5L94_00635): two-component system, NtrC family, nitrogen regulation response regulator GlnG [K07712]
- K5L94_01320: sensor histidine kinase [K07778; EC 2.7.13.3]
- K5L94_19795: multidrug efflux RND transporter permease subunit [K07788]
- K5L94_19800: efflux RND transporter permease subunit [K07789]
- K5L94_00795: c-type cytochrome [K08738]
- crp (K5L94_20360): CRP/FNR family transcriptional regulator, cyclic AMP receptor protein [K10914]
- K5L94_18515: dicarboxylate/amino acid:cation symporter [K11103]
- K5L94_11510: two-component system, chemotaxis family, sensor kinase Cph1 [K11354; EC 2.7.13.3]
- K5L94_18470: TolC family outer membrane protein [K12340]
- mprF (K5L94_16360): phosphatidylglycerol lysyltransferase [K14205; EC 2.3.2.3]
- K5L94_09240: HAMP domain-containing histidine kinase [K15011; EC 2.7.13.3]
- K5L94_17425: two-component system, OmpR family, sensor kinase ParS [K18072; EC 2.7.13.3]
- K5L94_17420: two-component system, OmpR family, response regulator ParR [K18073]
- smeA (K5L94_21015): membrane fusion protein, multidrug efflux system [K18321]
- K5L94_13290: tight adherence protein G [K27080]

Name of this pathway: Two-component system - Stenotrophomonas forensis
KEGG pathway sfoe02020
Class: Environmental Information Processing > Signal transduction

Two-component signal transduction systems enable bacteria to sense, respond, and adapt to changes in their environment or in their intracellular state. Each two-component system consists of a sensor protein-histidine kinase (HK) and a response regulator (RR). In the prototypical two-component pathway, the sensor HK phosphorylates its own conserved His residue in response to a signal(s) in the environment. Subsequently, the phosphoryl group of HK is transferred onto a specific Asp residue on the RR. The activated RR can then effect changes in cellular physiology, often by regulating gene expression. Two-component pathways thus often enable cells to sense and respond to stimuli by inducing changes in transcription.
